Organism: Aspergillus sclerotioniger CBS 115572. Proteins placed by automatic annotation (unreviewed entries).

Other members. Genes: BO94DRAFT_480184 (A0A317UXM5)

Pathway: IMP biosynthesis via salvage pathway (purine metabolism) in Aspergillus sclerotioniger CBS 115572.
